Organism: Roseobacter litoralis Och 149. Proteins placed by automatic annotation (unreviewed entries).

Sub-pathway: pyridoxal 5'-phosphate from pyridoxine 5'-phosphate
Step 1 of 1: pyridoxal 5'-phosphate synthase (EC 1.4.3.5). Genes: pdxH (RLO149_c024200, F7ZC02)
  pyridoxine 5'-phosphate + O2 = pyridoxal 5'-phosphate + H2O2 [RHEA:15149]
  pyridoxamine 5'-phosphate + O2 + H2O = pyridoxal 5'-phosphate + H2O2 + NH4(+) [RHEA:15817]

Pathway: pyridoxal 5'-phosphate salvage (cofactor metabolism) in Roseobacter litoralis Och 149.
